3,4-dihydroxybenzoate biosynthesis in Cordyceps fumosorosea ARSEF 2679

Class: Aromatic compound metabolism. Proteins placed by automatic annotation (unreviewed entries).

Sub-pathway: 3,4-dihydroxybenzoate from 3-dehydroquinate
Step 1 of 2: 3-dehydroquinate dehydratase (EC 4.2.1.10). Genes: qutE (ISF_07694, A0A167NYU4)
  3-dehydroquinate = 3-dehydroshikimate + H2O [RHEA:21096]
